EMBL GEMs Nocardia vinacea NBRC 16497: Reactions with no subsystem
Organism: Nocardia vinacea NBRC 16497
20 reactions and 15 genes.

reaction | equation | compartment | EC | gene rule | PMID
CMLDC: 4 carboxymuconolactone decarboxylase | 4-Carboxymuconolactone -> CO2 + H+ + 5-Oxo-4,5-dihydrofuran-2-acetate | cytosol | 4.1.1.44 | WP_040701690.1 | -
CYSS2 | O-Acetyl-L-serine + Thiosulfate -> Acetate + S-Sulfo-L-cysteine | cytosol | 2.5.1.47 | WP_040690112.1 | -
ECHH_0: ECHH 0 | H2 + 2 Ferredoxin (oxidized) 2[4Fe-4S] <-> 2 H+ + 2 Ferredoxin (reduced) 2[4Fe-4S] | cytosol | - | - | -
ECOAH5_2: 3 hydroxyacyl CoA dehydratase  3 hydroxydodecanoyl CoA | (S)-3-Hydroxydodecanoyl-CoA <-> H2O + Trans Dodec 2 enoyl CoA | cytosol | - | WP_040695043.1 or WP_040701310.1 | -
FLDO: NAD(P)H-flavin oxidoreductase | Reduced FMN + NADP+ -> FMN + H+ + NADPH | cytosol | 1.5.1.39 | WP_040693943.1 | -
HACD1_2: 3 hydroxyacyl CoA dehydrogenase  acetoacetyl CoA | Acetoacetyl-CoA + H+ + NADH <-> NAD+ + S 3 Hydroxybutyryl CoA | cytosol | - | WP_040687338.1 | -
ECOAH1_2: 3 hydroxyacyl CoA dehydratase  3 hydroxybutanoyl CoA | S 3 Hydroxybutyryl CoA <-> Crotonoyl-CoA + H2O | cytosol | - | WP_040695043.1 or WP_040701310.1 | -
HOPNTAL3 | 4-Hydroxy-2-oxopentanoate -> Acetaldehyde + Pyruvate | cytosol | 4.1.3.39 | WP_040700225.1 | -
KARA1i: Acetohydroxy acid isomeroreductase | (S)-2-Acetolactate + H+ + NADPH -> (R)-2,3-Dihydroxy-3-methylbutanoate + NADP+ | cytosol | 1.1.1.86 | WP_040693549.1 | -
KAT2: 3-ketoacyl-CoA thiolase | 3-Oxohexanoyl-CoA + CoA -> Acetyl-CoA + Butanoyl-CoA | cytosol | 2.3.1.9 | WP_040694877.1 or WP_040697403.1 or WP_040701277.1 | -
HMGCOASi: Hydroxymethylglutaryl CoA synthase (ir) | Acetoacetyl-CoA + Acetyl-CoA + H2O -> CoA + H+ + Hydroxymethylglutaryl CoA | cytosol | 2.3.3.10 | WP_040700049.1 | -
KAT3: 3-ketoacyl-CoA thiolase | 3-Oxooctanoyl-CoA + CoA -> Acetyl-CoA + Hexanoyl-CoA (n-C6:0CoA) | cytosol | 2.3.1.9 | WP_040694877.1 or WP_040697403.1 or WP_040701277.1 | -
KAT4: 3-ketoacyl-CoA thiolase | 3-Oxodecanoyl-CoA + CoA -> Acetyl-CoA + Octanoyl-CoA (n-C8:0CoA) | cytosol | 2.3.1.9 | WP_040694877.1 or WP_040697403.1 or WP_040701277.1 | -
KAT5: 3-ketoacyl-CoA thiolase | 3-Oxododecanoyl-CoA + CoA -> Acetyl-CoA + Decanoyl-CoA (n-C10:0CoA) | cytosol | 2.3.1.9 | WP_040694877.1 or WP_040697403.1 or WP_040701277.1 | -
KAT6: 3-ketoacyl-CoA thiolase | 3-Oxotetradecanoyl-CoA + CoA -> Acetyl-CoA + Dodecanoyl-CoA (n-C12:0CoA) | cytosol | 2.3.1.9 | WP_040694877.1 or WP_040697403.1 or WP_040701277.1 | -
KAT7: 3-ketoacyl-CoA thiolase | 3-Oxohexadecanoyl-CoA + CoA -> Acetyl-CoA + Tetradecanoyl-CoA (n-C14:0CoA) | cytosol | 2.3.1.9 | WP_040694877.1 or WP_040697403.1 or WP_040701277.1 | -
NCTPPRT: Nicotinate phosphoribosyltransferase | Nicotinate D-ribonucleotide + Diphosphate <-> H+ + Nicotinate + 5-Phospho-alpha-D-ribose 1-diphosphate | cytosol | - | WP_040687240.1 | -
PGM_1: Phosphoglycerate mutase | 3-Phospho-D-glycerate <-> D-Glycerate 2-phosphate | cytosol | 5.4.2.12 | WP_040687839.1 | -
PPGKr | D-Glucose 6-phosphate + H2O -> D-Glucose + Phosphate | cytosol | 3.1.3.9 | WP_051182799.1 | -
Growth: Biomass reaction | 0.000215957 10-Formyltetrahydrofolate + 0.497466 L-Alanine + 0.000215957 S-Adenosyl-L-methionine + 0.286451 L-Arginine + 0.233442 L-Asparagine + 0.233442 L-Aspartate + 52.4155 ATP + 0.00504062 Calcium + 0.00504062 Chloride + 0.000557809 CoA + 9.68419e-05 Co2+ + 0.129292 CTP + 0.000686609 Cu2+ + 0.0886878 L-Cysteine + 0.0253397 DATP + 0.0261638 DCTP + 0.0261638 DGTP + 0.0253397 DTTP + 0.000215957 FAD + 0.00650293 Fe2+ + 0.00756142 Fe3+ + 0.254849 L-Glutamine + 0.254849 L-Glutamate + 0.59329 Glycine + 0.208303 GTP + 47.0666 H2O + 0.0917461 L-Histidine + 0.281354 L-Isoleucine + 0.189029 Potassium + 0.436303 L-Leucine + 0.332324 L-Lysine + 0.148832 L-Methionine + 0.00840103 Magnesium + 0.000215957 5,10-Methylenetetrahydrofolate + 0.000669178 Mn2+ + 9.68419e-05 Menaquinol 8 + 0.00177318 NAD+ + 0.000432883 NADP+ + 0.179414 L-Phenylalanine + 0.214074 L-Proline + 0.000215957 Pyridoxal 5'-phosphate + 0.000215957 Riboflavin + 0.208977 L-Serine + 0.004201 Sulfate + 0.000215957 5,6,7,8-Tetrahydrofolate + 0.000215957 Thiamine diphosphate + 0.245675 L-Threonine + 0.0550478 L-Tryptophan + 0.133541 L-Tyrosine + 0.0968419 Undecaprenyl-diphospho-N-acetylmuramoyl-(N-acetylglucosamine)-L-ala-D-glu-meso-2,6-diaminopimeloyl-D-ala-D-ala + 0.139553 UTP + 0.409798 L-Valine + 0.000330231 Zinc -> 52.2462 ADP + 52.2462 H+ + 52.242 Phosphate + 0.749462 Diphosphate | cytosol | - | - | -

Genes: WP_040701690.1, WP_040690112.1, WP_040695043.1, WP_040701310.1, WP_040693943.1, WP_040687338.1, WP_040700049.1, WP_040700225.1, WP_040693549.1, WP_040694877.1, WP_040697403.1, WP_040701277.1, WP_040687240.1, WP_040687839.1, WP_051182799.1